Phosphotransferase system (PTS) - Thioalkalivibrio paradoxus
KEGG pathway tti02060
Organism: Thioalkalivibrio paradoxus (Prokaryotes > Bacteria > other Gammaproteobacteria > Thioalkalivibrio)
The steps and any description are KEGG's general ones. This genome's genes are matched to them by orthology.
Class: Environmental Information Processing > Membrane transport

Interactions and regulation (reference wiring, genes placed by orthology)
THITH_14690 [ptsH] activates THITH_14685 [manXa] by phosphorylation.
THITH_14685 [manXa] is linked to D-Mannose 6-phosphate (relation type not given).
D-Mannose is linked to THITH_14685 [manXa] (relation type not given).
Nitrogen is linked to THITH_14670 [ptsN] (relation type not given).

Genes
THITH_14690: phosphocarrier protein HPr [K02784]
THITH_14685: PTS mannose transporter subunit IIA [K02793; EC 2.7.1.191]
THITH_02535: phosphoenolpyruvate-protein phosphotransferase [K08484; EC 2.7.3.9]
THITH_14670: PTS sugar transporter subunit IIA [K02806; EC 2.7.1.-]
